(R)-mevalonate biosynthesis in Gallus gallus

Class: Metabolic intermediate biosynthesis. Proteins placed by automatic annotation (unreviewed entries).

Sub-pathway: (R)-mevalonate from acetyl-CoA
Step 3 of 3: hydroxymethylglutaryl-CoA reductase (NADPH) (EC 1.1.1.34). Genes: HMGR (Q76CF0)
  (R)-mevalonate + 2 NADP(+) + CoA = (3S)-3-hydroxy-3-methylglutaryl-CoA + 2 NADPH + 2 H(+) [RHEA:15989]
